Protein biosynthesis > organelle machinery > plastidial ribosome > large ribosomal subunit proteome > component psRPL22
Dioscorea dumetorum, MapMan bin assignment (PLAZA 5.0)

Identifier: 17.7.2.1.20
Parent bin: Protein biosynthesis > organelle machinery > plastidial ribosome > large ribosomal subunit proteome

Genes assigned to this bin (1):
- DDU125G0011
